Organism: Solilutibacter silvestris. Proteins placed by automatic annotation (unreviewed entries).

Sub-pathway: L-kynurenine from L-tryptophan
Step 1 of 2: tryptophan 2,3-dioxygenase (EC 1.13.11.11). Genes: kynA (Lysil_0803, A0A2K1Q2B3)
  L-tryptophan + O2 = N-formyl-L-kynurenine [RHEA:24536]

Pathway: L-tryptophan degradation via kynurenine pathway (amino-acid degradation) in Solilutibacter silvestris.
